Organism: Streptomyces adustus. Proteins placed by automatic annotation (unreviewed entries).

Sub-pathway: L-leucine from 3-methyl-2-oxobutanoate
Step 1 of 4: 2-isopropylmalate synthase (EC 2.3.3.13). Genes: leuA (FNH09_01195, A0A5N8V3U7)
  3-methyl-2-oxobutanoate + acetyl-CoA + H2O = (2S)-2-isopropylmalate + CoA + H(+) [RHEA:21524]
Step 2 of 4: 3-isopropylmalate dehydratase (EC 4.2.1.33). Genes: leuC (FNH09_16125, A0A5N8VBX0), leuD (FNH09_16130, A0A5N8VDK7)
  (2R,3S)-3-isopropylmalate = (2S)-2-isopropylmalate [RHEA:32287]
Step 3 of 4: 3-isopropylmalate dehydrogenase (EC 1.1.1.85). Genes: leuB (FNH09_12835, A0A5N8VDL4)
  (2R,3S)-3-isopropylmalate + NAD(+) = 4-methyl-2-oxopentanoate + CO2 + NADH [RHEA:32271]
Step 4 of 4: branched-chain-amino-acid transaminase (EC 2.6.1.42). Genes: FNH09_12840 (A0A5N8VAU2)
  L-isoleucine + 2-oxoglutarate = (S)-3-methyl-2-oxopentanoate + L-glutamate [RHEA:24801]
  L-valine + 2-oxoglutarate = 3-methyl-2-oxobutanoate + L-glutamate [RHEA:24813]
  L-leucine + 2-oxoglutarate = 4-methyl-2-oxopentanoate + L-glutamate [RHEA:18321]

Pathway: L-leucine biosynthesis (amino-acid biosynthesis) in Streptomyces adustus.
